# Tryptophan metabolism - Mycolicibacterium crocinum
KEGG pathway mcro00380
Organism: Mycolicibacterium crocinum (Prokaryotes > Bacteria > Actinomycetota > Mycolicibacterium)
Genes are placed on KEGG's reference pathway by orthology. The organism may not use every step.
Class: Metabolism > Amino acid metabolism

## Reactions
  3-Hydroxyanthranilate => Cinnavalininate. 2 3-Hydroxyanthranilate + 4 Oxygen <=> Cinnavalininate + 2 Superoxide + 2 Hydrogen peroxide + 2 H+ (R02670, EC 1.11.1.21, 1.11.1.6). Catalysed by catalase: MI149_27220, MI149_13350; catalase-peroxidase: katG (MI149_16260).
  Indole-3-acetaldehyde => Indole-3-acetate. Indole-3-acetaldehyde + NAD+ + H2O <=> Indole-3-acetate + NADH + H+ (R02678, EC 1.2.1.3). Catalysed by aldehyde dehydrogenase (NAD+): MI149_15460, MI149_16915, MI149_17410, MI149_19345, MI149_21760, MI149_22020, MI149_23730, MI149_25050, MI149_25725, MI149_01480, MI149_02045.
  (Indol-3-yl)acetamide => Indole-3-acetate. (Indol-3-yl)acetamide + H2O <=> Indole-3-acetate + Ammonia (R03096, EC 3.5.1.4). Catalysed by amidase: MI149_16435, MI149_20025, MI149_22800, MI149_11405.
  3-Indoleacetonitrile => (Indol-3-yl)acetamide. (Indol-3-yl)acetamide <=> 3-Indoleacetonitrile + H2O (R04020, EC 4.2.1.84). Catalysed by nitrile hydratase subunit alpha: nthA (MI149_06230); nitrile hydratase subunit beta: nthB (MI149_06225).
  3-Hydroxykynurenamine => 4,8-Dihydroxyquinoline. 3-Hydroxykynurenamine + Oxygen <=> 4,8-Dihydroxyquinoline + Ammonia + Hydrogen peroxide (R04907, EC 1.4.3.4). Catalysed by monoamine oxidase: MI149_20720, MI149_27525, MI149_09170.
  2-Oxoadipate => Glutaryl-CoA. 2-Oxoadipate + CoA + NAD+ <=> Glutaryl-CoA + CO2 + NADH + H+ (R01933, EC 1.2.1.-). Catalysed by dihydrolipoyl dehydrogenase: lpdA (MI149_04040).
  Glutaryl-CoA => Crotonoyl-CoA. Glutaryl-CoA + Electron-transferring flavoprotein <=> Crotonoyl-CoA + Reduced electron-transferring flavoprotein + CO2 (R02488, EC 1.3.8.6). Catalysed by glutaryl-CoA dehydrogenase: MI149_02460.
  Crotonoyl-CoA => (S)-3-Hydroxybutanoyl-CoA. (S)-3-Hydroxybutanoyl-CoA <=> Crotonoyl-CoA + H2O (R03026, EC 4.2.1.17). Catalysed by enoyl-CoA hydratase: MI149_06505, MI149_21150, MI149_14185, MI149_09540; 3-hydroxyacyl-CoA dehydrogenase / enoyl-CoA hydratase / 3-hydroxybutyryl-CoA epimerase: MI149_24885.
  (S)-3-Hydroxybutanoyl-CoA => Acetoacetyl-CoA. (S)-3-Hydroxybutanoyl-CoA + NAD+ <=> Acetoacetyl-CoA + NADH + H+ (R01975, EC 1.1.1.35). Catalysed by 3-hydroxyacyl-CoA dehydrogenase / enoyl-CoA hydratase / 3-hydroxybutyryl-CoA epimerase: MI149_24885.
  Acetoacetyl-CoA => Acetyl-CoA. 2 Acetyl-CoA <=> CoA + Acetoacetyl-CoA (R00238, EC 2.3.1.9). Catalysed by acetyl-CoA C-acetyltransferase: MI149_16885, MI149_21660, MI149_21745, MI149_22225, MI149_24120, MI149_24430, MI149_24890, MI149_25150, MI149_25205, MI149_26090, MI149_26225, MI149_26290, MI149_02170, MI149_06525, MI149_07840.
  5-Hydroxykynurenamine => 4,6-Dihydroxyquinoline. 5-Hydroxykynurenamine + H2O + Oxygen <=> 4,6-Dihydroxyquinoline + Ammonia + Hydrogen peroxide + H2O (R04908, EC 1.4.3.4). Catalysed by monoamine oxidase: MI149_20720, MI149_27525, MI149_09170.
  Serotonin => 5-Hydroxyindoleacetaldehyde. Serotonin + H2O + Oxygen <=> 5-Hydroxyindoleacetaldehyde + Ammonia + Hydrogen peroxide (R02908, EC 1.4.3.4). Catalysed by monoamine oxidase: MI149_20720, MI149_27525, MI149_09170.
  5-Hydroxyindoleacetaldehyde => 5-Hydroxyindoleacetate. 5-Hydroxyindoleacetaldehyde + NAD+ + H2O <=> 5-Hydroxyindoleacetate + H+ + NADH (R04903, EC 1.2.1.3). Catalysed by aldehyde dehydrogenase (NAD+): MI149_15460, MI149_16915, MI149_17410, MI149_19345, MI149_21760, MI149_22020, MI149_23730, MI149_25050, MI149_25725, MI149_01480, MI149_02045.
  Tryptamine => Indole-3-acetaldehyde. Tryptamine + H2O + Oxygen <=> Indole-3-acetaldehyde + Ammonia + Hydrogen peroxide (R02173, EC 1.4.3.4). Catalysed by monoamine oxidase: MI149_20720, MI149_27525, MI149_09170.

## Compounds on the reference map, across all species
Acetyl-CoA; L-Tryptophan; Anthranilate; 2-Oxoadipate; L-Kynurenine; Indolepyruvate; Acetoacetyl-CoA; Tryptamine; Indole; Glutaryl-CoA; 3-Hydroxyanthranilate; Indole-3-acetaldehyde; 5-Hydroxy-L-tryptophan; Serotonin; Crotonoyl-CoA; Indole-3-acetate; Indole-3-ethanol; N-Acetylserotonin; 7,8-Dihydroxykynurenate; (S)-3-Hydroxybutanoyl-CoA; 7,8-Dihydro-7,8-dihydroxykynurenate; 4-(2-Aminophenyl)-2,4-dioxobutanoate; Melatonin; 4-Hydroxy-2-quinolinecarboxylic acid; 2-Aminophenol; 2-Aminophenoxazin-3-one; N-Acetylisatin; 2-Aminomuconate; N-Acetylindoxyl; Xanthurenic acid; (Indol-3-yl)acetamide; L-Formylkynurenine; 2,3-Dihydroxyindole; Indole-3-acetaldehyde oxime; 3-Indoleacetonitrile; 3-Hydroxy-L-kynurenine; (Indol-3-yl)glycolaldehyde; gamma-Oxalocrotonate; 2-Formylaminobenzaldehyde; Quinolinate; 2-Aminomuconate semialdehyde; 2-Amino-3-carboxymuconate semialdehyde; 5-Hydroxyindoleacetaldehyde; 5-Hydroxyindoleacetate; 3-Hydroxykynurenamine; 4,8-Dihydroxyquinoline; 5-Hydroxykynurenamine; 4,6-Dihydroxyquinoline; Cinnavalininate; 5-(3'-Carboxy-3'-oxopropenyl)-4,6-dihydroxypicolinate; Formyl-N-acetyl-5-methoxykynurenamine; 6-Hydroxymelatonin; 3-Methylindolepyruvate; 4-(2-Amino-3-hydroxyphenyl)-2,4-dioxobutanoate; 5-Hydroxyindolepyruvate; Formyl-5-hydroxykynurenamine; 5-Hydroxy-N-formylkynurenine; 5-Hydroxykynurenine; 4-(2-Amino-5-hydroxyphenyl)-2,4-dioxobutanoate; Formylanthranilate; 5-(2'-Formylethyl)-4,6-dihydroxypicolinate; 5-(2'-Carboxyethyl)-4,6-dihydroxypicolinate; 5-(3'-Carboxy-3'-oxopropyl)-4,6-dihydroxypicolinate; Indoxyl; 5-Methoxytryptamine; 5-Methoxyindoleacetate; 6-Hydroxykynurenate; 8-Methoxykynurenate; 3-Methoxyanthranilate; 5-Hydroxyindoleacetylglycine; 3-Methyldioxyindole; 2-Formaminobenzoylacetate; Glucobrassicin; N-Methylserotonin; N-Methyltryptamine; Skatole; Picolinic acid; Indolylmethylthiohydroximate; Indolylmethyl-desulfoglucosinolate; S-(Indolylmethylthiohydroximoyl)-L-cysteine; N-Hydroxyl-tryptamine; (R)-(Indol-3-yl)lactate; 2-Oxoindole-3-acetate

## Related pathways
  Glycolysis / Gluconeogenesis; Benzoate degradation; Phenylalanine, tyrosine and tryptophan biosynthesis; Aminobenzoate degradation; Nicotinate and nicotinamide metabolism
